Protein export - Helicobacter pullorum
KEGG pathway hpul03060
Organism: Helicobacter pullorum (Prokaryotes > Bacteria > Campylobacterota > Helicobacter)
The steps and any description are KEGG's general ones. This genome's genes are matched to them by orthology.
Only part of this genome's gene assignments is listed here.
Class: Genetic Information Processing > Folding, sorting and degradation

The protein export is the active transport of proteins from the cytoplasm to the exterior of the cell, or to the periplasmic compartment in Gram-negative bacteria. The sec dependent pathway is the general protein export system that transports newly synthesized proteins into or across the cell membrane. The translocation channel is formed from a conserved trimeric membrane protein complex, called the Sec61/SecY complex. The twin-arginine translocation (Tat) pathway is another protein transport system that transports folded proteins in bacteria, archaea, and chloroplasts. Many Tat systems comprise three functionally different membrane proteins, TatA, TatB, and TatC, but TatA and TatE seem to have overlapping functions, with TatA having by far the more important role.

Genes
* secA (NCTC13154_00789): preprotein translocase subunit SecA [K03070; EC 7.4.2.8]
* secD (NCTC13154_00808): preprotein translocase subunit SecD [K03072]
* secF (NCTC13154_00809): preprotein translocase subunit SecF [K03074]
* secG (NCTC13154_01632): preprotein translocase subunit SecG [K03075]
* secY (NCTC13154_00381): preprotein translocase subunit SecY [K03076]
* lepB (NCTC13154_01676): signal peptidase I [K03100; EC 3.4.21.89]
* lspA (NCTC13154_01380): signal peptidase II [K03101; EC 3.4.23.36]
* ffh (NCTC13154_00328): signal recognition particle subunit SRP54 [K03106; EC 3.6.5.4]
* ftsY (NCTC13154_01294): fused signal recognition particle receptor [K03110]
* tatA (NCTC13154_00124): sec-independent protein translocase protein TatA [K03116]
* tatB (NCTC13154_00397): sec-independent protein translocase protein TatB [K03117]
* tatC (NCTC13154_00398): sec-independent protein translocase protein TatC [K03118]
* yajC (NCTC13154_00807): preprotein translocase subunit YajC [K03210]
* yidC (NCTC13154_01165): YidC/Oxa1 family membrane protein insertase [K03217]
